One subsystem of EMBL GEMs Pasteurella bettyae CCUG 2042, a genome-scale metabolic model of Pasteurella bettyae CCUG 2042: 152 reactions and 17 genes.
The model file names no subsystems; reactions are grouped by the subsystem or pathway that their identifiers have in BiGG, VMH, KEGG or MetaCyc, so a group may be only a fragment of its pathway.

reaction | equation | compartment | EC | gene rule | PMID
Acyl-(acyl carrier protein):phosphate acyltransferase (C12:0) | Dodecanoyl-ACP (n-C12:0ACP) + H+ + Phosphate → Acyl carrier protein + Dodecanoly-phosphate (n-C12:0) | cytosol | - | WP_005759870.1 and WP_005759872.1 | -
Acyl-phosphate:glycerol-3-phosphate acyltransferase (C12:0) | Dodecanoly-phosphate (n-C12:0) + Glycerol 3-phosphate → 1-dodecanoyl-sn-glycerol 3-phosphate + H+ + Phosphate | cytosol | - | WP_005758533.1 | -
1-tetradecanoyl-sn-glycerol 3-phosphate O-acyltransferase (n-C12:0) | 1-dodecanoyl-sn-glycerol 3-phosphate + Dodecanoyl-ACP (n-C12:0ACP) → Acyl carrier protein + 1,2-didodecanoyl-sn-glycerol 3-phosphate | cytosol | 2.3.1.51 | WP_005758763.1 | -
CDP-diacylglycerol synthetase (n-C12:0) | CTP + H+ + 1,2-didodecanoyl-sn-glycerol 3-phosphate → CDP-1,2-didodecanoylglycerol + Diphosphate | cytosol | 2.7.7.41 | WP_005761682.1 | -
Phosphatidylglycerol synthase (n-C12:0) | CDP-1,2-didodecanoylglycerol + Glycerol 3-phosphate → CMP + H+ + Phosphatidylglycerophosphate (didodecanoyl, n-C12:0) | cytosol | 2.7.8.5 | WP_005761200.1 | -
Phosphatidylglycerol phosphate phosphatase (n-C14:0) | H2O + Phosphatidylglycerophosphate (didodecanoyl, n-C12:0) → Phosphatidylglycerol (didodecanoyl, n-C12:0) + Phosphate | cytosol | 3.1.3.27 | WP_005759052.1 or WP_005759698.1 | -
Phosphatidylserine syntase (n-C12:0) | CDP-1,2-didodecanoylglycerol + L-Serine → CMP + H+ + Phosphatidylserine (didodecanoyl, n-C12:0) | cytosol | 2.7.8.8 | WP_005758403.1 | -
Phosphatidylserine decarboxylase (n-C12:0) | H+ + Phosphatidylserine (didodecanoyl, n-C12:0) → CO2 + Phosphatidylethanolamine (didodecanoyl, n-C12:0) | cytosol | 4.1.1.65 | WP_005759948.1 | -
Phosphatidate phosphatase (n-C12:0) | H2O + 1,2-didodecanoyl-sn-glycerol 3-phosphate → 1,2-Diacyl-sn-glycerol (didodecanoyl, n-C12:0) + Phosphate | cytosol | - | WP_005759698.1 | -
Diacylglycerol kinase (n-C12:0) | 1,2-Diacyl-sn-glycerol (didodecanoyl, n-C12:0) + ATP → ADP + H+ + 1,2-didodecanoyl-sn-glycerol 3-phosphate | cytosol | - | WP_005758431.1 | -
Acylphosphatase (C12:0) | Dodecanoly-phosphate (n-C12:0) + H2O → Dodecanoate (n-C12:0) + 2 H+ + Phosphate | cytosol | - | WP_005761015.1 | -
Acyl-(acyl carrier protein):phosphate acyltransferase (C14:0) | H+ + Myristoyl-ACP (n-C14:0ACP) + Phosphate → Acyl carrier protein + Tetradecanoyl-phosphate (n-C14:0) | cytosol | - | WP_005759870.1 and WP_005759872.1 | -
Acyl-phosphate:glycerol-3-phosphate acyltransferase (C14:0) | Glycerol 3-phosphate + Tetradecanoyl-phosphate (n-C14:0) → 1-tetradecanoyl-sn-glycerol 3-phosphate + H+ + Phosphate | cytosol | - | WP_005758533.1 | -
1-tetradecanoyl-sn-glycerol 3-phosphate O-acyltransferase (n-C14:0) | 1-tetradecanoyl-sn-glycerol 3-phosphate + Myristoyl-ACP (n-C14:0ACP) → Acyl carrier protein + 1,2-ditetradecanoyl-sn-glycerol 3-phosphate | cytosol | 2.3.1.51 | WP_005758763.1 | -
CDP-diacylglycerol synthetase (n-C14:0) | CTP + H+ + 1,2-ditetradecanoyl-sn-glycerol 3-phosphate → CDP-1,2-ditetradecanoylglycerol + Diphosphate | cytosol | 2.7.7.41 | WP_005761682.1 | -
Phosphatidylglycerol synthase (n-C14:0) | CDP-1,2-ditetradecanoylglycerol + Glycerol 3-phosphate → CMP + H+ + Phosphatidylglycerophosphate (ditetradecanoyl, n-C14:0) | cytosol | - | WP_005761200.1 | -
Phosphatidylglycerol phosphate phosphatase (n-C14:0) | H2O + Phosphatidylglycerophosphate (ditetradecanoyl, n-C14:0) → Phosphatidylglycerol (ditetradecanoyl, n-C14:0) + Phosphate | cytosol | - | WP_005759052.1 or WP_005759698.1 | -
Phosphatidylserine syntase (n-C14:0) | CDP-1,2-ditetradecanoylglycerol + L-Serine → CMP + H+ + Phosphatidylserine (ditetradecanoyl, n-C14:0) | cytosol | - | WP_005758403.1 | -
Phosphatidylserine decarboxylase (n-C14:0) | H+ + Phosphatidylserine (ditetradecanoyl, n-C14:0) → CO2 + Phosphatidylethanolamine (ditetradecanoyl, n-C14:0) | cytosol | - | WP_005759948.1 | -
Phosphatidate phosphatase (n-C14:0) | H2O + 1,2-ditetradecanoyl-sn-glycerol 3-phosphate → 1,2-Diacyl-sn-glycerol (ditetradecanoyl, n-C14:0) + Phosphate | cytosol | - | WP_005759698.1 | -
Diacylglycerol kinase (n-C14:0) | 1,2-Diacyl-sn-glycerol (ditetradecanoyl, n-C14:0) + ATP → ADP + H+ + 1,2-ditetradecanoyl-sn-glycerol 3-phosphate | cytosol | - | WP_005758431.1 | -
Acylphosphatase (C14:0) | H2O + Tetradecanoyl-phosphate (n-C14:0) → 2 H+ + Phosphate + Tetradecanoate (n-C14:0) | cytosol | - | WP_005761015.1 | -
Acyl-(acyl carrier protein):phosphate acyltransferase (C14:1) | H+ + Phosphate + Cis-tetradec-7-enoyl-[acyl-carrier protein] (n-C14:1) → Acyl carrier protein + Tetradecanoyl-phosphate (n-C14:1) | cytosol | - | WP_005759870.1 and WP_005759872.1 | -
Acyl-phosphate:glycerol-3-phosphate acyltransferase (C14:1) | Glycerol 3-phosphate + Tetradecanoyl-phosphate (n-C14:1) → 1-tetradec-7-enoyl-sn-glycerol 3-phosphate + H+ + Phosphate | cytosol | - | WP_005758533.1 | -
1-tetradec-7-enoyl-sn-glycerol 3-phosphate O-acyltransferase (n-C14:1) | 1-tetradec-7-enoyl-sn-glycerol 3-phosphate + Cis-tetradec-7-enoyl-[acyl-carrier protein] (n-C14:1) → Acyl carrier protein + 1,2-ditetradec-7-enoyl-sn-glycerol 3-phosphate | cytosol | 2.3.1.51 | WP_005758763.1 | -
CDP-diacylglycerol synthetase (n-C14:1) | CTP + H+ + 1,2-ditetradec-7-enoyl-sn-glycerol 3-phosphate → CDP-1,2-ditetradec-7-enoylglycerol + Diphosphate | cytosol | 2.7.7.41 | WP_005761682.1 | -
Phosphatidylglycerol synthase (n-C14:1) | CDP-1,2-ditetradec-7-enoylglycerol + Glycerol 3-phosphate → CMP + H+ + Phosphatidylglycerophosphate (ditetradec-7-enoyl, n-C14:1) | cytosol | - | WP_005761200.1 | -
Phosphatidylglycerol phosphate phosphatase (n-C14:1) | H2O + Phosphatidylglycerophosphate (ditetradec-7-enoyl, n-C14:1) → Phosphatidylglycerol (ditetradec-7-enoyl, n-C14:1) + Phosphate | cytosol | - | WP_005759052.1 or WP_005759698.1 | -
Phosphatidylserine syntase (n-C14:1) | CDP-1,2-ditetradec-7-enoylglycerol + L-Serine → CMP + H+ + Phosphatidylserine (ditetradec-7-enoyl, n-C14:1) | cytosol | - | WP_005758403.1 | -
Phosphatidylserine decarboxylase (n-C14:1) | H+ + Phosphatidylserine (ditetradec-7-enoyl, n-C14:1) → CO2 + Phosphatidylethanolamine (ditetradec-7-enoyl, n-C14:1) | cytosol | - | WP_005759948.1 | -
Phosphatidate phosphatase (n-C14:1) | H2O + 1,2-ditetradec-7-enoyl-sn-glycerol 3-phosphate → 1,2-Diacyl-sn-glycerol (ditetradec-7-enoyl, n-C14:1) + Phosphate | cytosol | - | WP_005759698.1 | -
Diacylglycerol kinase (n-C14:1) | 1,2-Diacyl-sn-glycerol (ditetradec-7-enoyl, n-C14:1) + ATP → ADP + H+ + 1,2-ditetradec-7-enoyl-sn-glycerol 3-phosphate | cytosol | - | WP_005758431.1 | -
Acylphosphatase (C14:1) | H2O + Tetradecanoyl-phosphate (n-C14:1) → 2 H+ + Phosphate + Tetradecenoate (n-C14:1) | cytosol | - | WP_005761015.1 | -
Acyl-(acyl carrier protein):phosphate acyltransferase (C16:0) | H+ + Palmitoyl-ACP (n-C16:0ACP) + Phosphate → Acyl carrier protein + Hexadecanoyl-phosphate (n-C16:0) | cytosol | - | WP_005759870.1 and WP_005759872.1 | -
Acyl-phosphate:glycerol-3-phosphate acyltransferase (C16:0) | Glycerol 3-phosphate + Hexadecanoyl-phosphate (n-C16:0) → 1-hexadecanoyl-sn-glycerol 3-phosphate + H+ + Phosphate | cytosol | - | WP_005758533.1 | -
1-hexadecanoyl-sn-glycerol 3-phosphate O-acyltransferase (n-C16:0) | 1-hexadecanoyl-sn-glycerol 3-phosphate + Palmitoyl-ACP (n-C16:0ACP) → Acyl carrier protein + 1,2-dihexadecanoyl-sn-glycerol 3-phosphate | cytosol | 2.3.1.51 | WP_005758763.1 | -
CDP-diacylglycerol synthetase (n-C16:0) | CTP + H+ + 1,2-dihexadecanoyl-sn-glycerol 3-phosphate → CDP-1,2-dihexadecanoylglycerol + Diphosphate | cytosol | 2.7.7.41 | WP_005761682.1 | -
Phosphatidylglycerol synthase (n-C16:0) | CDP-1,2-dihexadecanoylglycerol + Glycerol 3-phosphate → CMP + H+ + Phosphatidylglycerophosphate (dihexadecanoyl, n-C16:0) | cytosol | 2.7.8.5 | WP_005761200.1 | -
Phosphatidylglycerol phosphate phosphatase (n-C16:0) | H2O + Phosphatidylglycerophosphate (dihexadecanoyl, n-C16:0) → Phosphatidylglycerol (dihexadecanoyl, n-C16:0) + Phosphate | cytosol | 3.1.3.27 | WP_005759052.1 or WP_005759698.1 | -
Phosphatidylserine syntase (n-C16:0) | CDP-1,2-dihexadecanoylglycerol + L-Serine → CMP + H+ + Phosphatidylserine (dihexadecanoyl, n-C16:0) | cytosol | 2.7.8.8 | WP_005758403.1 | -
Phosphatidylserine decarboxylase (n-C16:0) | H+ + Phosphatidylserine (dihexadecanoyl, n-C16:0) → CO2 + Phosphatidylethanolamine (dihexadecanoyl, n-C16:0) | cytosol | 4.1.1.65 | WP_005759948.1 | -
Phosphatidate phosphatase (n-C16:0) | H2O + 1,2-dihexadecanoyl-sn-glycerol 3-phosphate → 1,2-Diacyl-sn-glycerol (dihexadecanoyl, n-C16:0) + Phosphate | cytosol | 3.1.3.4 | WP_005759698.1 | -
Diacylglycerol kinase (n-C16:0) | 1,2-Diacyl-sn-glycerol (dihexadecanoyl, n-C16:0) + ATP → ADP + H+ + 1,2-dihexadecanoyl-sn-glycerol 3-phosphate | cytosol | 2.7.1.107 | WP_005758431.1 | -
Acylphosphatase (C16:0) | H2O + Hexadecanoyl-phosphate (n-C16:0) → 2 H+ + Hexadecanoate (n-C16:0) + Phosphate | cytosol | - | WP_005761015.1 | -
Acyl-(acyl carrier protein):phosphate acyltransferase (C16:1) | H+ + Cis-hexadec-9-enoyl-[acyl-carrier protein] (n-C16:1) + Phosphate → Acyl carrier protein + Hexadecanoyl-phosphate (n-C16:1) | cytosol | - | WP_005759870.1 and WP_005759872.1 | -
Acyl-phosphate:glycerol-3-phosphate acyltransferase (C16:1) | Glycerol 3-phosphate + Hexadecanoyl-phosphate (n-C16:1) → 1-hexadec-9-enoyl-sn-glycerol 3-phosphate + H+ + Phosphate | cytosol | - | WP_005758533.1 | -
1-hexadec-7-enoyl-sn-glycerol 3-phosphate O-acyltransferase (n-C16:1) | 1-hexadec-9-enoyl-sn-glycerol 3-phosphate + Cis-hexadec-9-enoyl-[acyl-carrier protein] (n-C16:1) → Acyl carrier protein + 1,2-dihexadec-9-enoyl-sn-glycerol 3-phosphate | cytosol | 2.3.1.51 | WP_005758763.1 | -
CDP-diacylglycerol synthetase (n-C16:1) | CTP + H+ + 1,2-dihexadec-9-enoyl-sn-glycerol 3-phosphate → CDP-1,2-dihexadec-9-enoylglycerol + Diphosphate | cytosol | 2.7.7.41 | WP_005761682.1 | -
Phosphatidylglycerol synthase (n-C16:1) | CDP-1,2-dihexadec-9-enoylglycerol + Glycerol 3-phosphate → CMP + H+ + Phosphatidylglycerophosphate (dihexadec-9-enoyl, n-C16:1) | cytosol | 2.7.8.5 | WP_005761200.1 | -
Phosphatidylglycerol phosphate phosphatase (n-C16:1) | H2O + Phosphatidylglycerophosphate (dihexadec-9-enoyl, n-C16:1) → Phosphatidylglycerol (dihexadec-9-enoyl, n-C16:1) + Phosphate | cytosol | 3.1.3.27 | WP_005759052.1 or WP_005759698.1 | -
Phosphatidylserine syntase (n-C16:1) | CDP-1,2-dihexadec-9-enoylglycerol + L-Serine → CMP + H+ + Phosphatidylserine (dihexadec-9-enoyl, n-C16:1) | cytosol | 2.7.8.8 | WP_005758403.1 | -
Phosphatidylserine decarboxylase (n-C16:1) | H+ + Phosphatidylserine (dihexadec-9-enoyl, n-C16:1) → CO2 + Phosphatidylethanolamine (dihexadec-9enoyl, n-C16:1) | cytosol | 4.1.1.65 | WP_005759948.1 | -
Phosphatidate phosphatase (n-C16:1) | H2O + 1,2-dihexadec-9-enoyl-sn-glycerol 3-phosphate → 1,2-Diacyl-sn-glycerol (dihexadec-9-enoyl, n-C16:1) + Phosphate | cytosol | - | WP_005759698.1 | -
Diacylglycerol kinase (n-C16:1) | 1,2-Diacyl-sn-glycerol (dihexadec-9-enoyl, n-C16:1) + ATP → ADP + H+ + 1,2-dihexadec-9-enoyl-sn-glycerol 3-phosphate | cytosol | - | WP_005758431.1 | -
Acylphosphatase (C16:1) | H2O + Hexadecanoyl-phosphate (n-C16:1) → 2 H+ + Hexadecenoate (n-C16:1) + Phosphate | cytosol | - | WP_005761015.1 | -
Acyl-(acyl carrier protein):phosphate acyltransferase (C18:0) | H+ + Octadecanoyl-ACP (n-C18:0ACP) + Phosphate → Acyl carrier protein + Octadecanoyl-phosphate (n-C18:0) | cytosol | - | WP_005759870.1 and WP_005759872.1 | -
Acyl-phosphate:glycerol-3-phosphate acyltransferase (C18:0) | Glycerol 3-phosphate + Octadecanoyl-phosphate (n-C18:0) → 1-octadecanoyl-sn-glycerol 3-phosphate + H+ + Phosphate | cytosol | - | WP_005758533.1 | -
1-octadecanoyl-sn-glycerol 3-phosphate O-acyltransferase (n-C18:0) | 1-octadecanoyl-sn-glycerol 3-phosphate + Octadecanoyl-ACP (n-C18:0ACP) → Acyl carrier protein + 1,2-dioctadecanoyl-sn-glycerol 3-phosphate | cytosol | 2.3.1.51 | WP_005758763.1 | -
CDP-diacylglycerol synthetase (n-C18:0) | CTP + H+ + 1,2-dioctadecanoyl-sn-glycerol 3-phosphate → CDP-1,2-dioctadecanoylglycerol + Diphosphate | cytosol | 2.7.7.41 | WP_005761682.1 | -
Phosphatidylglycerol synthase (n-C18:0) | CDP-1,2-dioctadecanoylglycerol + Glycerol 3-phosphate → CMP + H+ + Phosphatidylglycerophosphate (dioctadecanoyl, n-C18:0) | cytosol | 2.7.8.5 | WP_005761200.1 | -
Phosphatidylglycerol phosphate phosphatase (n-C18:0) | H2O + Phosphatidylglycerophosphate (dioctadecanoyl, n-C18:0) → Phosphatidylglycerol (dioctadecanoyl, n-C18:0) + Phosphate | cytosol | 3.1.3.27 | WP_005759052.1 or WP_005759698.1 | -
Phosphatidylserine syntase (n-C18:0) | CDP-1,2-dioctadecanoylglycerol + L-Serine → CMP + H+ + Phosphatidylserine (dioctadecanoyl, n-C18:0) | cytosol | 2.7.8.8 | WP_005758403.1 | -
Phosphatidylserine decarboxylase (n-C18:0) | H+ + Phosphatidylserine (dioctadecanoyl, n-C18:0) → CO2 + Phosphatidylethanolamine (dioctadecanoyl, n-C18:0) | cytosol | 4.1.1.65 | WP_005759948.1 | -
Phosphatidate phosphatase (n-C18:0) | H2O + 1,2-dioctadecanoyl-sn-glycerol 3-phosphate → 1,2-Diacyl-sn-glycerol (dioctadecanoyl, n-C18:0) + Phosphate | cytosol | - | WP_005759698.1 | -
Diacylglycerol kinase (n-C18:0) | 1,2-Diacyl-sn-glycerol (dioctadecanoyl, n-C18:0) + ATP → ADP + H+ + 1,2-dioctadecanoyl-sn-glycerol 3-phosphate | cytosol | - | WP_005758431.1 | -
Acylphosphatase (C18:0) | H2O + Octadecanoyl-phosphate (n-C18:0) → 2 H+ + Octadecanoate (n-C18:0) + Phosphate | cytosol | - | WP_005761015.1 | -
Acyl-(acyl carrier protein):phosphate acyltransferase (C18:1) | H+ + Cis-octadec-11-enoyl-[acyl-carrier protein] (n-C18:1) + Phosphate → Acyl carrier protein + Octadecanoyl-phosphate (n-C18:1) | cytosol | - | WP_005759870.1 and WP_005759872.1 | -
Acyl-phosphate:glycerol-3-phosphate acyltransferase (C18:1) | Glycerol 3-phosphate + Octadecanoyl-phosphate (n-C18:1) → 1-octadec-11-enoyl-sn-glycerol 3-phosphate + H+ + Phosphate | cytosol | - | WP_005758533.1 | -
1-octadec-7-enoyl-sn-glycerol 3-phosphate O-acyltransferase (n-C18:1) | 1-octadec-11-enoyl-sn-glycerol 3-phosphate + Cis-octadec-11-enoyl-[acyl-carrier protein] (n-C18:1) → Acyl carrier protein + 1,2-dioctadec-11-enoyl-sn-glycerol 3-phosphate | cytosol | 2.3.1.51 | WP_005758763.1 | -
CDP-diacylglycerol synthetase (n-C18:1) | CTP + H+ + 1,2-dioctadec-11-enoyl-sn-glycerol 3-phosphate → CDP-1,2-dioctadec-11-enoylglycerol + Diphosphate | cytosol | 2.7.7.41 | WP_005761682.1 | -
Phosphatidylglycerol synthase (n-C18:1) | CDP-1,2-dioctadec-11-enoylglycerol + Glycerol 3-phosphate → CMP + H+ + Phosphatidylglycerophosphate (dioctadec-11-enoyl, n-C18:1) | cytosol | 2.7.8.5 | WP_005761200.1 | -
Phosphatidylglycerol phosphate phosphatase (n-C18:1) | H2O + Phosphatidylglycerophosphate (dioctadec-11-enoyl, n-C18:1) → Phosphatidylglycerol (dioctadec-11-enoyl, n-C18:1) + Phosphate | cytosol | 3.1.3.27 | WP_005759052.1 or WP_005759698.1 | -
Phosphatidylserine syntase (n-C18:1) | CDP-1,2-dioctadec-11-enoylglycerol + L-Serine → CMP + H+ + Phosphatidylserine (dioctadec-11-enoyl, n-C18:1) | cytosol | 2.7.8.8 | WP_005758403.1 | -
Phosphatidylserine decarboxylase (n-C18:1) | H+ + Phosphatidylserine (dioctadec-11-enoyl, n-C18:1) → CO2 + Phosphatidylethanolamine (dioctadec-11-enoyl, n-C18:1) | cytosol | 4.1.1.65 | WP_005759948.1 | -
Phosphatidate phosphatase (n-C18:1) | H2O + 1,2-dioctadec-11-enoyl-sn-glycerol 3-phosphate → 1,2-Diacyl-sn-glycerol (dioctadec-11-enoyl, n-C18:1) + Phosphate | cytosol | - | WP_005759698.1 | -
Diacylglycerol kinase (n-C18:1) | 1,2-Diacyl-sn-glycerol (dioctadec-11-enoyl, n-C18:1) + ATP → ADP + H+ + 1,2-dioctadec-11-enoyl-sn-glycerol 3-phosphate | cytosol | - | WP_005758431.1 | -
Acylphosphatase (C18:1) | H2O + Octadecanoyl-phosphate (n-C18:1) → 2 H+ + Octadecenoate (n-C18:1) + Phosphate | cytosol | - | WP_005761015.1 | -
Glycerol-3-phosphate dehydrogenase (NADP) | Dihydroxyacetone phosphate + H+ + NADPH → Glycerol 3-phosphate + NADP+ | cytosol | 1.1.1.94 | WP_005761182.1 | -
Glycerol-3-phosphate acyltransferase (C12:0) | Dodecanoyl-ACP (n-C12:0ACP) + Glycerol 3-phosphate → 1-dodecanoyl-sn-glycerol 3-phosphate + Acyl carrier protein | cytosol | 2.3.1.15 | WP_005760969.1 or (WP_005759872.1 and WP_005760969.1) | -
Glycerol-3-phosphate acyltransferase (C14:0) | Glycerol 3-phosphate + Myristoyl-ACP (n-C14:0ACP) → 1-tetradecanoyl-sn-glycerol 3-phosphate + Acyl carrier protein | cytosol | 2.3.1.15 | WP_005760969.1 or (WP_005759872.1 and WP_005760969.1) | -
Glycerol-3-phosphate acyltransferase (C14:1) | Glycerol 3-phosphate + Cis-tetradec-7-enoyl-[acyl-carrier protein] (n-C14:1) → 1-tetradec-7-enoyl-sn-glycerol 3-phosphate + Acyl carrier protein | cytosol | 2.3.1.15 | WP_005760969.1 or (WP_005759872.1 and WP_005760969.1) | -
Glycerol-3-phosphate acyltransferase (C16:0) | Glycerol 3-phosphate + Palmitoyl-ACP (n-C16:0ACP) → 1-hexadecanoyl-sn-glycerol 3-phosphate + Acyl carrier protein | cytosol | 2.3.1.15 | WP_005760969.1 or (WP_005759872.1 and WP_005760969.1) | -
Glycerol-3-phosphate acyltransferase (C16:1) | Glycerol 3-phosphate + Cis-hexadec-9-enoyl-[acyl-carrier protein] (n-C16:1) → 1-hexadec-9-enoyl-sn-glycerol 3-phosphate + Acyl carrier protein | cytosol | 2.3.1.15 | WP_005760969.1 or (WP_005759872.1 and WP_005760969.1) | -
Glycerol-3-phosphate acyltransferase (C18:0) | Glycerol 3-phosphate + Octadecanoyl-ACP (n-C18:0ACP) → 1-octadecanoyl-sn-glycerol 3-phosphate + Acyl carrier protein | cytosol | 2.3.1.15 | WP_005760969.1 or (WP_005759872.1 and WP_005760969.1) | -
Glycerol-3-phosphate acyltransferase (C18:1) | Glycerol 3-phosphate + Cis-octadec-11-enoyl-[acyl-carrier protein] (n-C18:1) → 1-octadec-11-enoyl-sn-glycerol 3-phosphate + Acyl carrier protein | cytosol | 2.3.1.15 | WP_005760969.1 or (WP_005759872.1 and WP_005760969.1) | -
Glycerophosphodiester phosphodiesterase (Glycerophosphocholine) | Sn-Glycero-3-phosphocholine + H2O → Choline + Glycerol 3-phosphate + H+ | cytosol | 3.1.4.46 | WP_005760732.1 | -
Glycerophosphodiester phosphodiesterase (Glycerophosphocholine) | Sn-Glycero-3-phosphocholine + H2O → Choline + Glycerol 3-phosphate + H+ | periplasm | 3.1.4.46 | WP_005760732.1 | -
Glycerophosphodiester phosphodiesterase (Glycerophosphoserine) | Glycerophosphoserine + H2O → Glycerol 3-phosphate + H+ + L-Serine | cytosol | 3.1.4.46 | WP_005760732.1 | -
Glycerophosphodiester phosphodiesterase (Glycerophosphoserine) | Glycerophosphoserine + H2O → Glycerol 3-phosphate + H+ + L-Serine | periplasm | 3.1.4.46 | WP_005760732.1 | -
Glycerophosphodiester phosphodiesterase (Glycerophosphoglycerol) | Glycerophosphoglycerol + H2O → Glycerol + Glycerol 3-phosphate + H+ | cytosol | 3.1.4.46 | WP_005760732.1 | -
Glycerophosphodiester phosphodiesterase (Glycerophosphoinositol) | Sn-Glycero-3-phospho-1-inositol + H2O → Glycerol 3-phosphate + H+ + Myo-Inositol | cytosol | 3.1.4.44 | WP_005760732.1 | -
Glycerophosphodiester phosphodiesterase (Glycerophosphoinositol) | Sn-Glycero-3-phospho-1-inositol + H2O → Glycerol 3-phosphate + H+ + Myo-Inositol | periplasm | 3.1.4.44 | WP_005760732.1 | -
Lysophospholipase L2 (2-acylglycerophosphotidate, n-C12:0) | 2-dodecanoyl-sn-glycerol 3-phosphate + H2O → Dodecanoate (n-C12:0) + Glycerol 3-phosphate + 2 H+ | cytosol | 3.1.1.5 | WP_005760796.1 | -
Lysophospholipase L2 (2-acylglycerophosphotidate, n-C14:0) | 2-tetradecanoyl-sn-glycerol 3-phosphate + H2O → Glycerol 3-phosphate + 2 H+ + Tetradecanoate (n-C14:0) | cytosol | 3.1.1.5 | WP_005760796.1 | -
Lysophospholipase L2 (2-acylglycerophosphotidate, n-C14:1) | 2-tetradec-7-enoyl-sn-glycerol 3-phosphate + H2O → Glycerol 3-phosphate + 2 H+ + Tetradecenoate (n-C14:1) | cytosol | 3.1.1.5 | WP_005760796.1 | -
Lysophospholipase L2 (2-acylglycerophosphotidate, n-C16:0) | 2-hexadecanoyl-sn-glycerol 3-phosphate + H2O → Glycerol 3-phosphate + 2 H+ + Hexadecanoate (n-C16:0) | cytosol | 3.1.1.5 | WP_005760796.1 | -
Lysophospholipase L2 (2-acylglycerophosphotidate, n-C16:1) | 2-hexadec-9-enoyl-sn-glycerol 3-phosphate + H2O → Glycerol 3-phosphate + 2 H+ + Hexadecenoate (n-C16:1) | cytosol | - | WP_005760796.1 | -
Lysophospholipase L2 (2-acylglycerophosphotidate, n-C18:1) | 2-octadec-11-enoyl-sn-glycerol 3-phosphate + H2O → Glycerol 3-phosphate + 2 H+ + Octadecenoate (n-C18:1) | cytosol | - | WP_005760796.1 | -
Lysophospholipase L2 (2-acylglycerophosphoethanolamine, n-C12:0) | 2-Acyl-sn-glycero-3-phosphoethanolamine (n-C12:0) + H2O → Dodecanoate (n-C12:0) + Sn-Glycero-3-phosphoethanolamine + H+ | cytosol | - | WP_005760796.1 | -
Glycerophosphodiester phosphodiesterase (Glycerophosphoethanolamine) | Sn-Glycero-3-phosphoethanolamine + H2O → Ethanolamine + Glycerol 3-phosphate + H+ | cytosol | 3.1.4.46 | WP_005760732.1 | -
Lysophospholipase L2 (2-acylglycerophosphoethanolamine, n-C14:0) | 2-Acyl-sn-glycero-3-phosphoethanolamine (n-C14:0) + H2O → Sn-Glycero-3-phosphoethanolamine + H+ + Tetradecanoate (n-C14:0) | cytosol | - | WP_005760796.1 | -
Lysophospholipase L2 (2-acylglycerophosphoethanolamine, n-C14:1) | 2-Acyl-sn-glycero-3-phosphoethanolamine (n-C14:1) + H2O → Sn-Glycero-3-phosphoethanolamine + H+ + Tetradecenoate (n-C14:1) | cytosol | - | WP_005760796.1 | -
Lysophospholipase L2 (2-acylglycerophosphoethanolamine, n-C16:0) | 2-Acyl-sn-glycero-3-phosphoethanolamine (n-C16:0) + H2O → Sn-Glycero-3-phosphoethanolamine + H+ + Hexadecanoate (n-C16:0) | cytosol | 3.1.1.5 | WP_005760796.1 | -
Lysophospholipase L2 (2-acylglycerophosphoethanolamine, n-C16:1) | 2-Acyl-sn-glycero-3-phosphoethanolamine (n-C16:1) + H2O → Sn-Glycero-3-phosphoethanolamine + H+ + Hexadecenoate (n-C16:1) | cytosol | - | WP_005760796.1 | -
Lysophospholipase L2 (2-acylglycerophosphoethanolamine, n-C18:0) | 2-Acyl-sn-glycero-3-phosphoethanolamine (n-C18:0) + H2O → Sn-Glycero-3-phosphoethanolamine + H+ + Octadecanoate (n-C18:0) | cytosol | 3.1.1.5 | WP_005760796.1 | -
Lysophospholipase L2 (2-acylglycerophosphoethanolamine, n-C18:1) | 2-Acyl-sn-glycero-3-phosphoethanolamine (n-C18:1) + H2O → Sn-Glycero-3-phosphoethanolamine + H+ + Octadecenoate (n-C18:1) | cytosol | - | WP_005760796.1 | -
Phosphatidylglycerol phosphate phosphatase (periplasm, n-C14:0) | H2O + Phosphatidylglycerophosphate (didodecanoyl, n-C12:0) → Phosphatidylglycerol (didodecanoyl, n-C12:0) + Phosphate | periplasm | 3.1.3.27 | WP_005759052.1 or WP_005759698.1 | -
Cardiolipin synthase (periplasmic, n-C12:0) | 2 Phosphatidylglycerol (didodecanoyl, n-C12:0) ⇌ Cardiolipin (tetradodecanoyl, n-C12:0) + Glycerol | periplasm | - | WP_040596183.1 | -
Cardiolipin hydrolase (periplasm, n-C12:0) | Cardiolipin (tetradodecanoyl, n-C12:0) + H2O → H+ + 1,2-didodecanoyl-sn-glycerol 3-phosphate + Phosphatidylglycerol (didodecanoyl, n-C12:0) | periplasm | - | - | -
Phosphatidate phosphatase (periplasmic, n-C12:0) | H2O + 1,2-didodecanoyl-sn-glycerol 3-phosphate → 1,2-Diacyl-sn-glycerol (didodecanoyl, n-C12:0) + Phosphate | periplasm | - | WP_005759698.1 | -
Phospholipase A1 (phosphatidate, n-C12:0) (periplasm) | H2O + 1,2-didodecanoyl-sn-glycerol 3-phosphate → 2-dodecanoyl-sn-glycerol 3-phosphate + Dodecanoate (n-C12:0) | periplasm | 3.1.1.32 | - | -
Cardiolipin synthase (periplasmic, n-C14:0) | 2 Phosphatidylglycerol (ditetradecanoyl, n-C14:0) ⇌ Cardiolipin (tetratetradecanoyl, n-C14:0) + Glycerol | periplasm | - | WP_040596183.1 | -
Cardiolipin hydrolase (periplasm, n-C14:0) | Cardiolipin (tetratetradecanoyl, n-C14:0) + H2O → H+ + 1,2-ditetradecanoyl-sn-glycerol 3-phosphate + Phosphatidylglycerol (ditetradecanoyl, n-C14:0) | periplasm | - | - | -
Phosphatidate phosphatase (periplasmic, n-C14:0) | H2O + 1,2-ditetradecanoyl-sn-glycerol 3-phosphate → 1,2-Diacyl-sn-glycerol (ditetradecanoyl, n-C14:0) + Phosphate | periplasm | - | WP_005759698.1 | -
Phospholipase A1 (phosphatidate, n-C14:0) (periplasm) | H2O + 1,2-ditetradecanoyl-sn-glycerol 3-phosphate → 2-tetradecanoyl-sn-glycerol 3-phosphate + Tetradecanoate (n-C14:0) | periplasm | 3.1.1.32 | - | -
Cardiolipin synthase (periplasmic, n-C14:1) | 2 Phosphatidylglycerol (ditetradec-7-enoyl, n-C14:1) ⇌ Cardiolipin (tetratetradec-7-enoyl, n-C14:1) + Glycerol | periplasm | - | WP_040596183.1 | -
Cardiolipin hydrolase (periplasm, n-C14:1) | Cardiolipin (tetratetradec-7-enoyl, n-C14:1) + H2O → H+ + 1,2-ditetradec-7-enoyl-sn-glycerol 3-phosphate + Phosphatidylglycerol (ditetradec-7-enoyl, n-C14:1) | periplasm | - | - | -
Phosphatidate phosphatase (periplasmic, n-C14:1) | H2O + 1,2-ditetradec-7-enoyl-sn-glycerol 3-phosphate → 1,2-Diacyl-sn-glycerol (ditetradec-7-enoyl, n-C14:1) + Phosphate | periplasm | - | WP_005759698.1 | -
Phospholipase A1 (phosphatidate, n-C14:1) (periplasm) | H2O + 1,2-ditetradec-7-enoyl-sn-glycerol 3-phosphate → 2-tetradec-7-enoyl-sn-glycerol 3-phosphate + Tetradecenoate (n-C14:1) | periplasm | 3.1.1.32 | - | -
Cardiolipin synthase (periplasmic, n-C16:0) | 2 Phosphatidylglycerol (dihexadecanoyl, n-C16:0) ⇌ Cardiolipin (tetrahexadecanoyl, n-C16:0) + Glycerol | periplasm | - | WP_040596183.1 | -
Cardiolipin hydrolase (periplasm, n-C16:0) | Cardiolipin (tetrahexadecanoyl, n-C16:0) + H2O → H+ + 1,2-dihexadecanoyl-sn-glycerol 3-phosphate + Phosphatidylglycerol (dihexadecanoyl, n-C16:0) | periplasm | - | - | -
Phosphatidate phosphatase (periplasmic, n-C16:0) | H2O + 1,2-dihexadecanoyl-sn-glycerol 3-phosphate → 1,2-Diacyl-sn-glycerol (dihexadecanoyl, n-C16:0) + Phosphate | periplasm | 3.1.3.4 | WP_005759698.1 | -
Phospholipase A1 (phosphatidate, n-C16:0) (periplasm) | H2O + 1,2-dihexadecanoyl-sn-glycerol 3-phosphate → 2-hexadecanoyl-sn-glycerol 3-phosphate + Hexadecanoate (n-C16:0) | periplasm | 3.1.1.32 | - | -
Cardiolipin synthase (periplasmic, n-C16:1) | 2 Phosphatidylglycerol (dihexadec-9-enoyl, n-C16:1) ⇌ Cardiolipin (tetrahexadec-9-enoyl, n-C16:1) + Glycerol | periplasm | - | WP_040596183.1 | -
Cardiolipin hydrolase (periplasm, n-C16:1) | Cardiolipin (tetrahexadec-9-enoyl, n-C16:1) + H2O → H+ + 1,2-dihexadec-9-enoyl-sn-glycerol 3-phosphate + Phosphatidylglycerol (dihexadec-9-enoyl, n-C16:1) | periplasm | - | - | -
Phosphatidate phosphatase (periplasmic, n-C16:1) | H2O + 1,2-dihexadec-9-enoyl-sn-glycerol 3-phosphate → 1,2-Diacyl-sn-glycerol (dihexadec-9-enoyl, n-C16:1) + Phosphate | periplasm | - | WP_005759698.1 | -
Phospholipase A1 (phosphatidate, n-C16:1) (periplasm) | H2O + 1,2-dihexadec-9-enoyl-sn-glycerol 3-phosphate → 2-hexadec-9-enoyl-sn-glycerol 3-phosphate + Hexadecenoate (n-C16:1) | periplasm | - | - | -
Cardiolipin synthase (periplasmic, n-C18:0) | 2 Phosphatidylglycerol (dioctadecanoyl, n-C18:0) ⇌ Cardiolipin (tetraoctadecanoyl, n-C18:0) + Glycerol | periplasm | - | WP_040596183.1 | -
Cardiolipin hydrolase (periplasm, n-C18:0) | Cardiolipin (tetraoctadecanoyl, n-C18:0) + H2O → H+ + 1,2-dioctadecanoyl-sn-glycerol 3-phosphate + Phosphatidylglycerol (dioctadecanoyl, n-C18:0) | periplasm | - | - | -
Phosphatidate phosphatase (periplasmic, n-C18:0) | H2O + 1,2-dioctadecanoyl-sn-glycerol 3-phosphate → 1,2-Diacyl-sn-glycerol (dioctadecanoyl, n-C18:0) + Phosphate | periplasm | - | WP_005759698.1 | -
Cardiolipin synthase (periplasmic, n-C18:1) | 2 Phosphatidylglycerol (dioctadec-11-enoyl, n-C18:1) ⇌ Cardiolipin (tetraoctadec-11-enoyl, n-C18:1) + Glycerol | periplasm | - | WP_040596183.1 | -
Cardiolipin hydrolase (periplasm, n-C18:1) | Cardiolipin (tetraoctadec-11-enoyl, n-C18:1) + H2O → H+ + 1,2-dioctadec-11-enoyl-sn-glycerol 3-phosphate + Phosphatidylglycerol (dioctadec-11-enoyl, n-C18:1) | periplasm | - | - | -
Phosphatidate phosphatase (periplasmic, n-C18:1) | H2O + 1,2-dioctadec-11-enoyl-sn-glycerol 3-phosphate → 1,2-Diacyl-sn-glycerol (dioctadec-11-enoyl, n-C18:1) + Phosphate | periplasm | - | WP_005759698.1 | -
Phospholipase A1 (phosphatidate, n-C18:1) (periplasm) | H2O + 1,2-dioctadec-11-enoyl-sn-glycerol 3-phosphate → 2-octadec-11-enoyl-sn-glycerol 3-phosphate + Octadecenoate (n-C18:1) | periplasm | - | - | -
Phospholipase A2 (phosphatidylglycerol, n-C18:1) (periplasm) | H2O + Phosphatidylglycerol (dioctadec-11-enoyl, n-C18:1) → 1-Acyl-sn-glycero-3-phosphoglycerol (n-C18:1) + H+ + Octadecenoate (n-C18:1) | periplasm | - | - | -
Lysophospholipase L1 (2-acylglycerophosphoglycerol, n-C18:1) (periplasm) | 1-Acyl-sn-glycero-3-phosphoglycerol (n-C18:1) + H2O → Glycerophosphoglycerol + H+ + Octadecenoate (n-C18:1) | periplasm | - | - | -
Glycerophosphodiester phosphodiesterase (Glycerophosphoglycerol) | Glycerophosphoglycerol + H2O → Glycerol + Glycerol 3-phosphate + H+ | periplasm | 3.1.4.46 | WP_005760732.1 | -
Phosphatidylglycerol phosphate phosphatase (periplasm, n-C14:0) | H2O + Phosphatidylglycerophosphate (ditetradecanoyl, n-C14:0) → Phosphatidylglycerol (ditetradecanoyl, n-C14:0) + Phosphate | periplasm | - | WP_005759052.1 or WP_005759698.1 | -
Phosphatidylglycerol phosphate phosphatase (periplasm, n-C14:1) | H2O + Phosphatidylglycerophosphate (ditetradec-7-enoyl, n-C14:1) → Phosphatidylglycerol (ditetradec-7-enoyl, n-C14:1) + Phosphate | periplasm | - | WP_005759052.1 or WP_005759698.1 | -
Phosphatidylglycerol phosphate phosphatase (periplasm, n-C16:0) | H2O + Phosphatidylglycerophosphate (dihexadecanoyl, n-C16:0) → Phosphatidylglycerol (dihexadecanoyl, n-C16:0) + Phosphate | periplasm | 3.1.3.27 | WP_005759052.1 or WP_005759698.1 | -
Phosphatidylglycerol phosphate phosphatase (periplasm, n-C16:1) | H2O + Phosphatidylglycerophosphate (dihexadec-9-enoyl, n-C16:1) → Phosphatidylglycerol (dihexadec-9-enoyl, n-C16:1) + Phosphate | periplasm | 3.1.3.27 | WP_005759052.1 or WP_005759698.1 | -
Phosphatidylglycerol phosphate phosphatase (periplasm, n-C18:0) | H2O + Phosphatidylglycerophosphate (dioctadecanoyl, n-C18:0) → Phosphatidylglycerol (dioctadecanoyl, n-C18:0) + Phosphate | periplasm | 3.1.3.27 | WP_005759052.1 or WP_005759698.1 | -
Phosphatidylglycerol phosphate phosphatase (periplasm, n-C18:1) | H2O + Phosphatidylglycerophosphate (dioctadec-11-enoyl, n-C18:1) → Phosphatidylglycerol (dioctadec-11-enoyl, n-C18:1) + Phosphate | periplasm | 3.1.3.27 | WP_005759052.1 or WP_005759698.1 | -
Phospholipase A1 (phosphatidylethanolamine, n-C12:0) (periplasm) | H2O + Phosphatidylethanolamine (didodecanoyl, n-C12:0) → 2-Acyl-sn-glycero-3-phosphoethanolamine (n-C12:0) + Dodecanoate (n-C12:0) + H+ | periplasm | - | - | -
Phospholipase A1 (phosphatidylethanolamine, n-C14:0) (periplasm) | H2O + Phosphatidylethanolamine (ditetradecanoyl, n-C14:0) → 2-Acyl-sn-glycero-3-phosphoethanolamine (n-C14:0) + H+ + Tetradecanoate (n-C14:0) | periplasm | - | - | -
Phospholipase A1 (phosphatidylethanolamine, n-C14:1) (periplasm) | H2O + Phosphatidylethanolamine (ditetradec-7-enoyl, n-C14:1) → 2-Acyl-sn-glycero-3-phosphoethanolamine (n-C14:1) + H+ + Tetradecenoate (n-C14:1) | periplasm | - | - | -
Phospholipase A1 (phosphatidylethanolamine, n-C16:0) (periplasm) | H2O + Phosphatidylethanolamine (dihexadecanoyl, n-C16:0) → 2-Acyl-sn-glycero-3-phosphoethanolamine (n-C16:0) + H+ + Hexadecanoate (n-C16:0) | periplasm | 3.1.1.32 | - | -
Phospholipase A1 (phosphatidylethanolamine, n-C16:1) (periplasm) | H2O + Phosphatidylethanolamine (dihexadec-9enoyl, n-C16:1) → 2-Acyl-sn-glycero-3-phosphoethanolamine (n-C16:1) + H+ + Hexadecenoate (n-C16:1) | periplasm | - | - | -
Phospholipase A1 (phosphatidylethanolamine, n-C18:1) (periplasm) | H2O + Phosphatidylethanolamine (dioctadec-11-enoyl, n-C18:1) → 2-Acyl-sn-glycero-3-phosphoethanolamine (n-C18:1) + H+ + Octadecenoate (n-C18:1) | periplasm | - | - | -
Phospholipase A2 (phosphatidylethanolamine, n-C18:0) (periplasm) | H2O + Phosphatidylethanolamine (dioctadecanoyl, n-C18:0) → 1-Acyl-sn-glycero-3-phosphoethanolamine (n-C18:0) + H+ + Octadecanoate (n-C18:0) | periplasm | - | - | -
Lysophospholipase L1 (2-acylglycerophosphoethanolamine, n-C18:0) (periplasm) | 1-Acyl-sn-glycero-3-phosphoethanolamine (n-C18:0) + H2O → Sn-Glycero-3-phosphoethanolamine + H+ + Octadecanoate (n-C18:0) | periplasm | - | - | -
Glycerophosphodiester phosphodiesterase (Glycerophosphoethanolamine) | Sn-Glycero-3-phosphoethanolamine + H2O → Ethanolamine + Glycerol 3-phosphate + H+ | periplasm | 3.1.4.46 | WP_005760732.1 | -

Genes: WP_005759870.1, WP_005759872.1, WP_005758763.1, WP_005758533.1, WP_005761015.1, WP_040596183.1, WP_005758431.1, WP_005761682.1, WP_005760969.1, WP_005761182.1, WP_005760732.1, WP_005760796.1, WP_005759698.1, WP_005759052.1, WP_005761200.1, WP_005759948.1, WP_005758403.1

Subsystem: Glycerophospholipid metabolism